L-threonine biosynthesis in Nanchangia anserum

Class: Amino-acid biosynthesis. Proteins placed by automatic annotation (unreviewed entries).

Sub-pathway: L-threonine from L-aspartate
Step 1 of 5: aspartate kinase (EC 2.7.2.4). Genes: H8R10_04035 (A0A8I0G925)
  L-aspartate + ATP = 4-phospho-L-aspartate + ADP [RHEA:23776]
Step 2 of 5: aspartate-semialdehyde dehydrogenase (EC 1.2.1.11). Genes: asd (H8R10_04030, A0A8I0GAU7)
  L-aspartate 4-semialdehyde + phosphate + NADP(+) = 4-phospho-L-aspartate + NADPH + H(+) [RHEA:24284]
Step 3 of 5: homoserine dehydrogenase (EC 1.1.1.3). Genes: H8R10_07360 (A0A8I0GDA5)
  L-homoserine + NAD(+) = L-aspartate 4-semialdehyde + NADH + H(+) [RHEA:15757]
  L-homoserine + NADP(+) = L-aspartate 4-semialdehyde + NADPH + H(+) [RHEA:15761]
Step 4 of 5: homoserine kinase (EC 2.7.1.39). Genes: thrB (H8R10_07350, A0A8I0KUT2)
  L-homoserine + ATP = O-phospho-L-homoserine + ADP + H(+) [RHEA:13985]
Step 5 of 5: threonine synthase (EC 4.2.3.1). Genes: H8R10_07355 (A0A8I0KWI7)
  O-phospho-L-homoserine + H2O = L-threonine + phosphate [RHEA:10840]
